EMBL GEMs Halomonas muralis DSM 14789: Anaplerotic Reactions
Organism: Halomonas muralis DSM 14789
7 reactions and 9 genes.
The model file names no subsystems; reactions are grouped by the subsystem or pathway that their identifiers have in BiGG, VMH, KEGG or MetaCyc, so a group may be only a fragment of its pathway.

1. Isocitrate lyase, EC 4.1.3.1
   Isocitrate -> Glyoxylate + Succinate  (cytosol)
   Genes: WP_089724614.1

2. Malate synthase, EC 2.3.3.9
   Acetyl-CoA + Glyoxylate + H2O -> CoA + H+ + L-Malate  (cytosol)
   Genes: WP_089729636.1 or WP_089729907.1

3. Malic enzyme (NAD), EC 1.1.1.39
   L-Malate + NAD+ -> CO2 + NADH + Pyruvate  (cytosol)
   Genes: WP_089727342.1 or WP_089730294.1

4. Inorganic diphosphatase, EC 3.6.1.1
   H2O + Diphosphate -> H+ + 2 Phosphate  (cytosol)
   Genes: WP_089729013.1 or WP_089729792.1

5. Inorganic triphosphatase, EC 3.6.1.25
   H2O + Inorganic triphosphate -> H+ + Phosphate + Diphosphate  (cytosol)
   Genes: WP_089729792.1

6. Phosphoenolpyruvate carboxylase, EC 4.1.1.31
   CO2 + H2O + Phosphoenolpyruvate -> H+ + Oxaloacetate + Phosphate  (cytosol)
   Genes: WP_089728757.1

7. Phosphoenolpyruvate carboxykinase, EC 4.1.1.49
   ATP + Oxaloacetate -> ADP + CO2 + Phosphoenolpyruvate  (cytosol)
   Genes: WP_089730768.1

Genes: WP_089724614.1, WP_089729636.1, WP_089729907.1, WP_089727342.1, WP_089730294.1, WP_089729013.1, WP_089729792.1, WP_089728757.1, WP_089730768.1